Pathway: Glucosinolate biosynthesis - Theobroma cacao (cacao)
KEGG pathway tcc00966
Organism: Theobroma cacao (cacao) (Eukaryotes > Plants > Eudicots > Mallow family)
Projected from a reference pathway through KEGG orthologs, so not all of it need apply to this organism.
Class: Metabolism > Biosynthesis of other secondary metabolites

Glucosinolates are biologically active secondary metabolites found in Brassicaceae (mustard family) and related families.These compounds are genetically variable within plant species and used as natural pesticides, such as against insect herbivores. All glucosinolates share a common structure consisting of a beta-thioglucose moiety, a sulfonated oxime moiety, and a variable aglycone side chain derived from an alpha-amino acid. Genes encoding glucosinolate biosynthetic enzymes have been identified in Arabidopsis thaliana by genetic polymorphisms and loss-of-function mutations. This map shows examples of side chain elongation in methionine-derived glucosinolates and the core pathway for biosynthesis of glucosinolates from amino acids.

## Reactions
L-Leucine <=> 4-Methyl-2-oxopentanoate. L-Leucine + 2-Oxoglutarate <=> 4-Methyl-2-oxopentanoate + L-Glutamate (R01090, EC 2.6.1.42). Catalysed by branched-chain amino acid aminotransferase: 18591913, 18591915, BCAT-2 (18591916), 18607289, 18607290, 18611350.
L-Valine <=> 3-Methyl-2-oxobutanoic acid. L-Valine + 2-Oxoglutarate <=> 3-Methyl-2-oxobutanoic acid + L-Glutamate (R01214, EC 2.6.1.42). Catalysed by branched-chain amino acid aminotransferase: 18591913, 18591915, BCAT-2, 18607289, 18607290, 18611350.
L-Isoleucine <=> (S)-3-Methyl-2-oxopentanoic acid. L-Isoleucine + 2-Oxoglutarate <=> (S)-3-Methyl-2-oxopentanoic acid + L-Glutamate (R02199, EC 2.6.1.42). Catalysed by branched-chain amino acid aminotransferase: 18591913, 18591915, BCAT-2, 18607289, 18607290, 18611350.
Indolylmethylthiohydroximate => Indolylmethyl-desulfoglucosinolate. Indolylmethylthiohydroximate + UDP-glucose <=> Indolylmethyl-desulfoglucosinolate + UDP (R08164, EC 2.4.1.195). Catalysed by N-hydroxythioamide S-beta-glucosyltransferase: 18603841, UGT74B1 (18609376).
2-(2'-Methylthio)ethylmalic acid <=> 3-(2'-Methylthio)ethylmalic acid (R08620, EC 4.2.1.170). Catalysed by 3-isopropylmalate/(R)-2-methylmalate dehydratase large subunit: 18603322, 18603323.
2-Oxo-5-methylthiopentanoic acid <=> Homomethionine. 2-Oxo-5-methylthiopentanoic acid + L-Amino acid <=> Homomethionine + 2-Oxo acid (R08622, EC 2.6.1.-). Catalysed by branched-chain amino acid aminotransferase: 18591913, 18591915, BCAT-2, 18607289, 18607290, 18611350.
4-Methylthiobutylthiohydroximate => 3-Methylthiopropyl-desulfoglucosinolate. 4-Methylthiobutylthiohydroximate + UDP-glucose <=> 3-Methylthiopropyl-desulfoglucosinolate + UDP (R08668, EC 2.4.1.195). Catalysed by N-hydroxythioamide S-beta-glucosyltransferase: 18603841, UGT74B1.
2-(3'-Methylthio)propylmalic acid <=> 3-(3'-Methylthio)propylmalic acid (R08624, EC 4.2.1.170). Catalysed by 3-isopropylmalate/(R)-2-methylmalate dehydratase large subunit: 18603322, 18603323.
2-Oxo-6-methylthiohexanoic acid <=> Dihomomethionine. 2-Oxo-6-methylthiohexanoic acid + L-Amino acid <=> Dihomomethionine + 2-Oxo acid (R08626, EC 2.6.1.-). Catalysed by branched-chain amino acid aminotransferase: 18591913, 18591915, BCAT-2, 18607289, 18607290, 18611350.
2-(4'-Methylthio)butylmalic acid <=> 3-(4'-Methylthio)butylmalic acid (R08628, EC 4.2.1.170). Catalysed by 3-isopropylmalate/(R)-2-methylmalate dehydratase large subunit: 18603322, 18603323.
2-(5'-Methylthio)pentylmalic acid <=> 3-(5'-Methylthio)pentylmalic acid (R08634, EC 4.2.1.170). Catalysed by 3-isopropylmalate/(R)-2-methylmalate dehydratase large subunit: 18603322, 18603323.
2-(6'-Methylthio)hexylmalic acid <=> 3-(6'-Methylthio)hexylmalic acid (R08641, EC 4.2.1.170). Catalysed by 3-isopropylmalate/(R)-2-methylmalate dehydratase large subunit: 18603322, 18603323.
2-(7'-Methylthio)heptylmalic acid <=> 3-(7'-Methylthio)heptylmalic acid (R08645, EC 4.2.1.170). Catalysed by 3-isopropylmalate/(R)-2-methylmalate dehydratase large subunit: 18603322, 18603323.
L-Phenylalanine => (E)-Phenylacetaldoxime. L-Phenylalanine + 2 Oxygen + 2 [Reduced NADPH---hemoprotein reductase] <=> (E)-Phenylacetaldoxime + 2 [Oxidized NADPH---hemoprotein reductase] + CO2 + 3 H2O (R09578, EC 1.14.14.40). Catalysed by phenylalanine N-monooxygenase: 108663677, CYP79A4P (18507087), 18587457, 18587459, 18587467.
Phenylacetothiohydroximate => Benzyl-desulfoglucosinolate. UDP-glucose + Phenylacetothiohydroximate <=> UDP + Desulfoglucotropeolin (R03213, EC 2.4.1.195). Catalysed by N-hydroxythioamide S-beta-glucosyltransferase: 18603841, UGT74B1.

## Compounds on the reference map, across all species
L-Methionine; L-Tryptophan; L-Phenylalanine; L-Tyrosine; L-Leucine; 3-Methyl-2-oxobutanoic acid; L-Valine; 4-Methyl-2-oxopentanoate; L-Isoleucine; (S)-3-Methyl-2-oxopentanoic acid; Benzyl-desulfoglucosinolate; 4-Methylthio-2-oxobutanoic acid; Glucotropaeolin; Indole-3-acetaldehyde oxime; (E)-2-Methylpropanal oxime; Phenylacetothiohydroximate; (E)-4-Hydroxyphenylacetaldoxime; Glucobrassicin; Glucoberteroin; Glucocochlearin; Glucoerucin; Glucoiberverin; Gluconasturtiin; Glucoputranjivin; Sinalbin; Indolylmethylthiohydroximate; Indolylmethyl-desulfoglucosinolate; S-(Indolylmethylthiohydroximoyl)-L-cysteine; 2-(2'-Methylthio)ethylmalic acid; 2-Oxo-5-methylthiopentanoic acid; 3-(2'-Methylthio)ethylmalic acid; Homomethionine; 2-(3'-Methylthio)propylmalic acid; 3-(3'-Methylthio)propylmalic acid; 2-Oxo-6-methylthiohexanoic acid; Dihomomethionine; 2-(4'-Methylthio)butylmalic acid; 3-(4'-Methylthio)butylmalic acid; 2-Oxo-7-methylthioheptanoic acid; Trihomomethionine; 2-(5'-Methylthio)pentylmalic acid; 3-(5'-Methylthio)pentylmalic acid; 2-Oxo-8-methylthiooctanoic acid; Tetrahomomethionine; 2-(6'-Methylthio)hexylmalic acid; 3-(6'-Methylthio)hexylmalic acid; 2-Oxo-9-methylthiononanoic acid; Pentahomomethionine; 2-(7'-Methylthio)heptylmalic acid; 3-(7'-Methylthio)heptylmalic acid; 2-Oxo-10-methylthiodecanoic acid; Hexahomomethionine; L-Homophenylalanine; 3-Phenylpropionaldoxim; S-(Phenylacetothiohydroximoyl)-L-cysteine; S-(Hydroxyphenylacetothiohydroximoyl)-L-cysteine; p-Hydroxyphenylacetothiohydroximate; p-Hydroxybenzyldesulphoglucosinolate; 4-Methylthiobutanaldoxime; S-(4-Methylthiobutylthiohydroximoyl)-L-cysteine; 4-Methylthiobutylthiohydroximate; 3-Methylthiopropyl-desulfoglucosinolate; 5-Methylthiopentanaldoxime; 6-Methylthiohexanaldoxime; 4-Methylthiobutyl-desulfoglucosinolate; 7-Methylthioheptanaldoxime; Glucolesquerellin; 8-Methylthiooctanaldoxime; 7-Methylthioheptyl glucosinolate; 9-Methylthiononanaldoxime; 8-Methylthiooctyl glucosinolate; 3-Methylbutyraldehyde oxime; 2-Methylpropyl glucosinolate; (E)-2-Methylbutanal oxime; (E)-Phenylacetaldoxime; 7-Methylthioheptyl-desulfoglucosinolate; 8-Methylthiooctyl-desulfoglucosinolate

## Related pathways
Cysteine and methionine metabolism; Valine, leucine and isoleucine biosynthesis; Phenylalanine, tyrosine and tryptophan biosynthesis
